Organism: Paraprevotella clara YIT 11840. Proteins placed by automatic annotation (unreviewed entries).

Sub-pathway: GMP from XMP (L-Gln route)
Step 1 of 1: GMP synthase (glutamine-hydrolyzing) (EC 6.3.5.2). Genes: guaA (HMPREF9441_02440, G5SSU0)
  XMP + L-glutamine + ATP + H2O = GMP + L-glutamate + AMP + diphosphate + 2 H(+) [RHEA:11680]

Pathway: GMP biosynthesis (purine metabolism) in Paraprevotella clara YIT 11840.
